# Pentose and glucuronate interconversions - Pseudoxanthomonas daejeonensis
KEGG pathway pdd00040
Organism: Pseudoxanthomonas daejeonensis (Prokaryotes > Bacteria > other Gammaproteobacteria > Pseudoxanthomonas)
Projected from a reference pathway through KEGG orthologs, so not all of it need apply to this organism.
Only part of this genome's gene assignments is listed here.
Class: Metabolism > Carbohydrate metabolism

Glucuronate degradation, glucuronate => pyruvate + glyceraldehyde-3P (module M00061, complete in this genome)
Step 1: D-Glucuronate <=> D-Fructuronate (R01482, EC 5.3.1.12). Catalysed by glucuronate isomerase: uxaC (MNQ95_04500).
Step 2: D-Fructuronate <=> D-Mannonate. D-Mannonate + NAD+ <=> D-Fructuronate + NADH + H+ (R02454, EC 1.1.1.57). Catalysed by fructuronate reductase: MNQ95_04580.
Step 3: D-Mannonate <=> 2-Dehydro-3-deoxy-D-gluconate. D-Mannonate <=> 2-Dehydro-3-deoxy-D-gluconate + H2O (R05606, EC 4.2.1.8). Catalysed by mannonate dehydratase: MNQ95_04595.
Step 4: 2-Dehydro-3-deoxy-D-gluconate <=> 2-Dehydro-3-deoxy-6-phospho-D-gluconate. ATP + 2-Dehydro-3-deoxy-D-gluconate <=> ADP + 2-Dehydro-3-deoxy-6-phospho-D-gluconate (R01541, EC 2.7.1.45). Catalysed by 2-dehydro-3-deoxygluconokinase: MNQ95_06430.
Step 5: 2-Dehydro-3-deoxy-6-phospho-D-gluconate <=> Pyruvate + D-Glyceraldehyde 3-phosphate. 2-Dehydro-3-deoxy-6-phospho-D-gluconate <=> D-Glyceraldehyde 3-phosphate + Pyruvate (R05605, EC 4.1.2.14). Catalysed by 2-dehydro-3-deoxyphosphogluconate aldolase / (4S)-4-hydroxy-2-oxoglutarate aldolase: eda (MNQ95_15670).

Further reactions
  UDP-glucose <=> UDP-glucuronate. UDP-glucose + H2O + 2 NAD+ <=> UDP-glucuronate + 2 NADH + 2 H+ (R00286, EC 1.1.1.22). Catalysed by UDPglucose 6-dehydrogenase: MNQ95_13125.
  beta-D-Glucuronoside => D-Glucuronate. H2O + beta-D-Glucuronoside <=> D-Glucuronate + Alcohol (R01478, EC 3.2.1.31). Catalysed by beta-glucuronidase: MNQ95_04985.
  D-Xylulose <=> D-Xylulose 5-phosphate. ATP + D-Xylulose <=> ADP + D-Xylulose 5-phosphate (R01639, EC 2.7.1.17). Catalysed by xylulokinase: xylB (MNQ95_04620).
  D-Glucose 1-phosphate => UDP-glucose. UTP + D-Glucose 1-phosphate <=> Diphosphate + UDP-glucose (R00289, EC 2.7.7.9). Catalysed by UTP--glucose-1-phosphate uridylyltransferase: galU (MNQ95_15070).
  D-Galacturonate <=> D-Tagaturonate (R01983, EC 5.3.1.12). Catalysed by glucuronate isomerase: uxaC.
  D-Xylonate <=> 2-Dehydro-3-deoxy-D-xylonate. D-Xylonate <=> 2-Dehydro-3-deoxy-D-xylonate + H2O (R02429, EC 4.2.1.82). Catalysed by xylonate dehydratase: MNQ95_04570.
  2-Dehydro-3-deoxy-D-xylonate => 2,5-Dioxopentanoate. 2-Dehydro-3-deoxy-D-xylonate <=> 2,5-Dioxopentanoate + H2O (R09186, EC 4.2.1.141). Catalysed by 2-dehydro-3-deoxy-D-arabinonate dehydratase: MNQ95_04575.
  2,5-Dioxopentanoate => 2-Oxoglutarate. 2,5-Dioxopentanoate + NAD+ + H2O <=> 2-Oxoglutarate + NADH + H+ (R11768, EC 1.2.1.-). Catalysed by alpha-ketoglutaric semialdehyde dehydrogenase: MNQ95_11230.
  D-Xylose <=> D-Xylulose (R01432, EC 5.3.1.5). Catalysed by xylose isomerase: xylA (MNQ95_04615).
  5-Dehydro-4-deoxy-D-glucuronate <=> (4S)-4,6-Dihydroxy-2,5-dioxohexanoate (R04383, EC 5.3.1.17). Catalysed by 4-deoxy-L-threo-5-hexosulose-uronate ketol-isomerase: kduI (MNQ95_06510).
  2-Dehydro-3-deoxy-D-gluconate <=> (4S)-4,6-Dihydroxy-2,5-dioxohexanoate. 2-Dehydro-3-deoxy-D-gluconate + NAD+ <=> (4S)-4,6-Dihydroxy-2,5-dioxohexanoate + NADH + H+ (R01542, EC 1.1.1.127). Catalysed by 2-dehydro-3-deoxy-D-gluconate 5-dehydrogenase: kduD (MNQ95_06515).
  D-Ribulose 5-phosphate <=> D-Xylulose 5-phosphate (R01529, EC 5.1.3.1). Catalysed by ribulose-phosphate 3-epimerase: rpe (MNQ95_09470).
  D-Ribulose <=> D-Ribulose 5-phosphate. ATP + D-Ribulose <=> ADP + D-Ribulose 5-phosphate (R01526, EC 2.7.1.47). Catalysed by D-ribulokinase: MNQ95_05935.
  Ribitol <=> D-Ribulose. Ribitol + NAD+ <=> D-Ribulose + NADH + H+ (R01895, EC 1.1.1.56). Catalysed by ribitol 2-dehydrogenase: MNQ95_05940.

Modules complete in this genome
  Glucuronate degradation, glucuronate => pyruvate + glyceraldehyde-3P (M00061)
